Fatty acid synthesis in Moorea producens PAL 8 15 08 1
Subsystem of EMBL GEMs Moorea producens PAL 8 15 08 1, a genome-scale metabolic model of Moorea producens PAL 8 15 08 1. It holds 3 reactions and 2 genes.
The model file names no subsystems; reactions are grouped by the subsystem or pathway that their identifiers have in BiGG, VMH, KEGG or MetaCyc, so a group may be only a fragment of its pathway.

- Acetyl-CoA + 23 H+ + 8 Malonyl-CoA + 16 NADPH => 8 CO2 + 9 CoA + 7 H2O + 16 NADP+ + Octadecanoate (n-C18:0) in the cytosol. B-ketoacyl synthetase (octadecanoate) (EC 2.3.1.41), encoded by WP_070392162.1 and WP_070396806.1.
- Acetyl-CoA + 22 H+ + 8 Malonyl-CoA + 15 NADPH => 8 CO2 + 9 CoA + 7 H2O + 15 NADP+ + Octadecenoate (n-C18:1) in the cytosol. B-ketoacyl synthetase (n-C18:1), encoded by WP_070392162.1 and WP_070396806.1.
- Acetyl-CoA + 19 H+ + 7 Malonyl-CoA + 13 NADPH => 7 CO2 + 8 CoA + 6 H2O + Hexadecenoate (n-C16:1) + 13 NADP+ in the cytosol. B-ketoacyl synthetase (n-C16:1), encoded by WP_070392162.1 and WP_070396806.1.